Chromatin organisation > nucleosome remodeling > INO80 chromatin remodeling complex > component ARP8
Setaria italica, MapMan bin assignment (PLAZA 5.0)

Identifier: 12.4.3.3
Parent bin: Chromatin organisation > nucleosome remodeling > INO80 chromatin remodeling complex

Genes assigned to this bin (1):
- Seita.3G030600
